Leishmaniasis - Trichosurus vulpecula (common brushtail)
KEGG pathway tvp05140
Organism: Trichosurus vulpecula (common brushtail) (Eukaryotes > Animals > Mammals > other Metatheria)
Genes are placed on KEGG's reference pathway by orthology. The organism may not use every step.
Class: Human Diseases > Infectious disease: parasitic

Interactions and regulation (reference wiring, genes placed by orthology):
  TLR4/TLR2 activates MYD88.
  TLR4/TLR2 indirectly activates NOS2.
  MYD88 activates IRAK4.
  IRAK4 activates TRAF6.
  TRAF6 activates the complex of TAB1/TAB2 + MAP3K7.
  The complex of TAB1/TAB2 + MAP3K7 indirectly phosphorylates NFKBIB/NFKBIA.
  NFKBIB/NFKBIA dissociates from NFKB1/RELA.
  NFKB1/RELA induces expression of IL1A, IL1B, IL12A/IL12B and TNF.
  NOS2 activates Nitric oxide.
  IL4 indirectly inhibits NOS2.
  IL10 indirectly inhibits NOS2.
  118846649 [CR1] indirectly activates PTGS2.
  PTGS2 activates Prostaglandin E2.
  ITGB2/118841617 [ITGAM] indirectly activates PTGS2.
  TGFB1/TGFB2/TGFB3 indirectly inhibits NOS2.
  118847661 [FCGR2A]/118845372 [FCGR3] indirectly activates MAPK11 group (MAPK11, MAPK12, MAPK14, MAPK13) and PTGS2.
  MAPK11 group induces expression of NOS2 and IL12A/IL12B.
  EEF1A2/118835420 [EEF1A]/118856753 [EEF1A] activates PTPN6.
  PTPN6 inhibits MAPK3/MAPK1 and JAK1/JAK2 by dephosphorylation.
  MAPK3/MAPK1 activates ELK1 and JUN by phosphorylation.
  ELK1 induces expression of FOS.
  JAK1/JAK2 activates STAT1 by phosphorylation.
  STAT1 induces expression of NOS2, IL12A/IL12B and 118857865 [MHC2]/118858578 [MHC2].
  N-Acylsphingosine inhibits PRKCB.
  N-Acylsphingosine indirectly inhibits MAPK3/MAPK1.
  PRKCB activates the complex of NCF2 + NCF4 + NCF1.
  PRKCB activates MAPK3/MAPK1 by phosphorylation.
  The complex of NCF2 + NCF4 + NCF1 dissociates from the complex of CYBB + 118841027 [CYBA].
  118849748 [IFNG]/118849785 [IFNG]/118851250 [IFNG] binds the complex of IFNGR1 + IFNGR2.
  The complex of IFNGR1 + IFNGR2 binds JAK1/JAK2.
  The complex of IFNGR1 + IFNGR2 indirectly induces expression of MARCKSL1.

Genes:
  NFKB1 (118853637): nuclear factor NF-kappa-B p105 subunit [K02580]
  NFKBIB (118838192): NF-kappa-B inhibitor beta [K02581]
  TNF (118858032): tumor necrosis factor [K03156]
  TRAF6 (118853553): TNF receptor-associated factor 6 [K03175; EC 2.3.2.27]
  118835420: elongation factor 1-alpha 1-like [K03231]
  EEF1A2 (118841525): elongation factor 1-alpha 2 [K03231]
  118856753: elongation factor 1-alpha 1-like [K03231]
  118846649: complement component (3b/4b) receptor 1 [K04011]
  MAPK3 (118830980): mitogen-activated protein kinase 1/3 [K04371; EC 2.7.11.24]
  MAPK1 (118847476): mitogen-activated protein kinase 1/3 [K04371; EC 2.7.11.24]
  ELK1 (118832551): ETS domain-containing protein Elk-1 [K04375]
  FOS (118829992): proto-oncogene protein c-fos [K04379]
  IL1A (118842699): interleukin-1 alpha [K04383]
  TAB1 (118849902): TAK1-binding protein 1 [K04403]
  TAB2 (118856682): TAK1-binding protein 2 [K04404]
  MAP3K7 (118856646): mitogen-activated protein kinase kinase kinase 7 [K04427; EC 2.7.11.25]
  MAPK11 (118851558): p38 MAP kinase [K04441; EC 2.7.11.24]
  MAPK12 (118851839): p38 MAP kinase [K04441; EC 2.7.11.24]
  MAPK14 (118856435): p38 MAP kinase [K04441; EC 2.7.11.24]
  MAPK13 (118857305): p38 MAP kinase [K04441; EC 2.7.11.24]
  JAK2 (118832282): Janus kinase 2 [K04447; EC 2.7.10.2]
  JUN (118848940): transcription factor AP-1 [K04448]
  IL1B (118844336): interleukin-1 beta [K04519]
  118849748: interferon gamma [K04687]
  118849785: interferon gamma [K04687]
  118851250: interferon gamma [K04687]
  MYD88 (118831332): myeloid differentiation primary response protein MyD88 [K04729]
  IRAK4 (118850416): interleukin-1 receptor-associated kinase 4 [K04733; EC 2.7.11.1]
  NFKBIA (118843820): NF-kappa-B inhibitor alpha [K04734]
  RELA (118853831): transcription factor p65 [K04735]
  IFNGR1 (118856903): interferon gamma receptor 1 [K05132]
  IFNGR2 (118838172): interferon gamma receptor 2 [K05133]
  IL12A (118848889): interleukin-12 subunit alpha [K05406]
  IL12B (118842089): interleukin-12 subunit beta [K05425]
  IL4 (118841351): interleukin-4 [K05430]
  IL10 (118848292): interleukin-10 [K05443]
  PTPN6 (118851808): (RefSeq) tyrosine-protein phosphatase non-receptor type 6 isoform X1 [K05697; EC 3.1.3.48]
  ITGB1 (118849907): integrin beta 1 [K05719]
  118841617: integrin alpha M [K06461]
  118845372: low affinity immunoglobulin gamma Fc receptor III [K06463]
  ITGB2 (118856975): integrin beta 2 [K06464]
  118847661: low affinity immunoglobulin gamma Fc region receptor III-like [K06472]
  ITGA4 (118836091): integrin alpha 4 [K06483]
  118857865: HLA class II histocompatibility antigen, DRB1 beta chain-like [K06752]
  118858578: DLA class II histocompatibility antigen, DR-1 beta chain-like isoform X1 [K06752]
  118841027: cytochrome b-245, alpha polypeptide [K08009]
  NCF2 (118848748): neutrophil cytosolic factor 2 [K08010]
  NCF1 (118856907): neutrophil cytosolic factor 1 [K08011]
  NCF4 (118851399): neutrophil cytosolic factor 4 [K08012]
  TLR2 (118854154): toll-like receptor 2 [K10159]
  TLR4 (118840860): toll-like receptor 4 [K10160]
  JAK1 (118847807): Janus kinase 1 [K11217; EC 2.7.10.2]
  STAT1 (118836098): signal transducer and activator of transcription 1 [K11220]
  PTGS2 (118846778): prostaglandin-endoperoxide synthase 2 [K11987; EC 1.14.99.1]
  NOS2 (118857476): nitric-oxide synthase, inducible [K13241; EC 1.14.13.39]
  TGFB1 (118838177): transforming growth factor beta-1 proprotein [K13375]
  TGFB2 (118847514): transforming growth factor beta-2 proprotein [K13376]
  TGFB3 (118828064): transforming growth factor beta-3 proprotein [K13377]
  MARCKSL1 (118838786): MARCKS-related protein [K13536]
  PRKCB (118831716): classical protein kinase C beta type [K19662; EC 2.7.11.13]
  CYBB (118837897): NADPH oxidase 2 [K21421; EC 1.-.-.-]
